Organism: Chromobacterium paludis. Proteins placed by automatic annotation (unreviewed entries).

Sub-pathway: L-ectoine from L-aspartate 4-semialdehyde
Step 1 of 3: diaminobutyrate--2-oxoglutarate transaminase (EC 2.6.1.76). Genes: ectB (FYK34_14430, A0A5C1DJ79)
  L-2,4-diaminobutanoate + 2-oxoglutarate = L-aspartate 4-semialdehyde + L-glutamate [RHEA:11160]
Step 2 of 3: diaminobutyrate acetyltransferase (EC 2.3.1.178). Genes: ectA (FYK34_14425, A0A5C1DIT9)
  L-2,4-diaminobutanoate + acetyl-CoA = (2S)-4-acetamido-2-aminobutanoate + CoA + H(+) [RHEA:16901]
Step 3 of 3: ectoine synthase (EC 4.2.1.108). Genes: ectC (FYK34_14435, A0A5C1DJD3)
  (2S)-4-acetamido-2-aminobutanoate = L-ectoine + H2O [RHEA:17281]

Pathway: ectoine biosynthesis (amine and polyamine biosynthesis) in Chromobacterium paludis.
